Organism: Polaribacter filamentus. Proteins placed by automatic annotation (unreviewed entries).

Member: thymidylate synthase (EC 2.1.1.45). Genes: thyA (BST83_13060, A0A2S7KZP3)
  dUMP + (6R)-5,10-methylene-5,6,7,8-tetrahydrofolate = 7,8-dihydrofolate + dTMP [RHEA:12104]

Pathway: dTTP biosynthesis (pyrimidine metabolism) in Polaribacter filamentus.
